A KEGG organism pathway
Organism: Tardiphaga sp. 709 (Prokaryotes > Bacteria > Alphaproteobacteria > Tardiphaga)
Derived from the reference map by orthology, which does not show that the pathway is active here.
Only part of this genome's gene assignments is listed here.

Interactions and regulation (reference wiring, genes placed by orthology):
- Key: -> activation, -| inhibition, => induced expression, =| repressed expression, --- binding, -+- dissociation, ..> indirect effect, -/- lost interaction, ... state change.
- Sulfate/Thiosulfate is linked to the complex of cysT + cysP (relation type not given)
- Orthophosphate is linked to the complex of pstA + pstC (relation type not given)
- Nitrate/Nitrite/Cyanate is linked to the complex of ntrB + RSO67_11705 [nrtA] (relation type not given)
- Orthophosphoric monoester is linked to the complex of phnC + phnE + phnD (relation type not given)
- Lipopolysaccharide is linked to RSO67_27425 [wzm] (relation type not given)
- Alkanesulfonate is linked to RSO67_10425 [ssuA] (relation type not given)
- Lipopolysaccharide is linked to the complex of lptB + lptF (relation type not given)
- Heme is linked to the complex of ccmA + ccmB (relation type not given)
- Maltose/Maltodextrin is linked to ugpC (relation type not given)
- Galactose oligosaccharide/Cyclomaltodextrin/Maltodextrin is linked to ugpC (relation type not given)
- L-Valine/L-Leucine/L-Isoleucine is linked to the complex of RSO67_09095 [livF]/RSO67_15195 [livF]/RSO67_26390 [livF] + RSO67_07575 [livG] + RSO67_19470 [livM]/RSO67_25150 [livM] + RSO67_07580 [livH] + RSO67_09705 [livK] group (RSO67_09705 [livK], RSO67_09715 [livK], RSO67_09755 [livK], RSO67_10230 [livK], RSO67_19045 [livK], RSO67_19270 [livK], RSO67_21385 [livK], RSO67_25840 [livK], RSO67_26480 [livK], RSO67_27200 [livK], RSO67_27695 [livK], RSO67_28680 [livK]) (relation type not given)
- Melibiose/Raffinose/Isomaltotriose is linked to ugpC (relation type not given)
- Mannitol/D-Sorbitol is linked to ugpC (relation type not given)
- D-Methionine is linked to the complex of RSO67_05955 [metN] + RSO67_05945 [metQ] (relation type not given)
- Urea is linked to the complex of RSO67_12475 [urtD] + urtB + urtA/RSO67_04570 [urtA] (relation type not given)
- Sucrose/Maltose/alpha,alpha-Trehalose is linked to ugpC (relation type not given)
- Cellobiose is linked to ugpC (relation type not given)
- alpha-1,5-L-Arabinobiose/alpha-1,5-L-Arabinotriose/alpha-1,5-L-Arabinotetraose is linked to ugpC (relation type not given)
- Chitobiose is linked to ugpC (relation type not given)
- Phospholipid is linked to RSO67_08320 [mlaE] (relation type not given)
- D-Glucose/D-Mannose is linked to ugpC (relation type not given)
- AI-2/D-Ribose/D-Xylose is linked to RSO67_10090 [rbsB] (relation type not given)
- sn-Glycerol 3-phosphate is linked to the complex of ugpE + ugpB (relation type not given)
- Glycerol is linked to RSO67_21760 [glpV] (relation type not given)

Genes:
- RSO67_07575: branched-chain amino acid ABC transporter ATP-binding protein/permease [K01995]
- RSO67_09095: ABC transporter ATP-binding protein [K01996]
- RSO67_15195: ABC transporter ATP-binding protein [K01996]
- RSO67_26390: ABC transporter ATP-binding protein [K01996]
- RSO67_07580: branched-chain amino acid ABC transporter permease [K01997]
- RSO67_19470: branched-chain amino acid ABC transporter permease [K01998]
- RSO67_25150: branched-chain amino acid ABC transporter permease [K01998]
- RSO67_09705: ABC transporter substrate-binding protein [K01999]
- RSO67_09715: ABC transporter substrate-binding protein [K01999]
- RSO67_09755: ABC transporter substrate-binding protein [K01999]
- RSO67_10230: ABC transporter substrate-binding protein [K01999]
- RSO67_19045: branched-chain amino acid ABC transporter substrate-binding protein [K01999]
- RSO67_19270: ABC transporter substrate-binding protein [K01999]
- RSO67_21385: ABC transporter substrate-binding protein [K01999]
- RSO67_25840: ABC transporter substrate-binding protein [K01999]
- RSO67_26480: ABC transporter substrate-binding protein [K01999]
- RSO67_27200: ABC transporter substrate-binding protein [K01999]
- RSO67_27695: ABC transporter substrate-binding protein [K01999]
- RSO67_28680: ABC transporter substrate-binding protein [K01999]
- pstC (RSO67_19720): phosphate transport system permease protein [K02037]
- pstA (RSO67_19725): phosphate transport system permease protein [K02038]
- phnC (RSO67_23095): phosphonate transport system ATP-binding protein [K02041; EC 7.3.2.2]
- phnE (RSO67_23105): phosphonate transport system permease protein [K02042]
- phnD (RSO67_23100): phosphonate transport system substrate-binding protein [K02044]
- cysT (RSO67_09550): sulfate/thiosulfate transport system permease protein [K02046]
- cysT (RSO67_09585): sulfate/thiosulfate transport system permease protein [K02046]
- cysP (RSO67_09580): sulfate/thiosulfate transport system substrate-binding protein [K02048]
- RSO67_08320: MlaE family lipid ABC transporter permease subunit [K02066]
- RSO67_05955: methionine ABC transporter ATP-binding protein [K02071]
- RSO67_05945: MetQ/NlpA family ABC transporter substrate-binding protein [K02073]
- ccmA (RSO67_17170): heme exporter protein A [K02193; EC 7.6.2.5]
- ccmB (RSO67_17165): heme exporter protein B [K02194]
- ccmD (RSO67_17155): heme exporter protein D [K02196]
- ugpB (RSO67_16120): sn-glycerol 3-phosphate transport system substrate-binding protein [K05813]
- ugpB (RSO67_18250): sn-glycerol 3-phosphate transport system substrate-binding protein [K05813]
- ugpE (RSO67_18240): sn-glycerol 3-phosphate transport system permease protein [K05815]
- lptB (RSO67_18190): lipopolysaccharide export system ATP-binding protein [K06861; EC 7.5.2.5]
- lptF (RSO67_04050): lipopolysaccharide export system permease protein [K07091]
- RSO67_27425: ABC transporter permease [K09690]
- ftsE (RSO67_14440): cell division transport system ATP-binding protein [K09812]
- ugpC (RSO67_29160): multiple sugar transport system ATP-binding protein [K10112; EC 7.5.2.-]
- RSO67_10090: sugar ABC transporter substrate-binding protein [K10439]
- RSO67_04570: ABC transporter substrate-binding protein [K11959]
- urtA (RSO67_08455): urea ABC transporter substrate-binding protein [K11959]
- urtB (RSO67_24705): urea ABC transporter permease subunit UrtB [K11960]
- RSO67_12475: ABC transporter ATP-binding protein [K11962]
- RSO67_10425: ABC transporter substrate-binding protein [K15553]
- RSO67_11705: CmpA/NrtA family ABC transporter substrate-binding protein [K15576]
- ntrB (RSO67_07290): nitrate/nitrite transport system permease protein [K15577]
- ntrB (RSO67_08530): nitrate/nitrite transport system permease protein [K15577]
- RSO67_21760: ABC transporter substrate-binding protein [K17321]

The pathway described above: ABC transporters - Tardiphaga sp. 709
KEGG pathway tard02010
Class: Environmental Information Processing > Membrane transport

The ATP-binding cassette (ABC) transporters form one of the largest known protein families, and are widespread in bacteria, archaea, and eukaryotes. They couple ATP hydrolysis to active transport of a wide variety of substrates such as ions, sugars, lipids, sterols, peptides, proteins, and drugs. The structure of a prokaryotic ABC transporter usually consists of three components; typically two integral membrane proteins each having six transmembrane segments, two peripheral proteins that bind and hydrolyze ATP, and a periplasmic (or lipoprotein) substrate-binding protein. Many of the genes for the three components form operons as in fact observed in many bacterial and archaeal genomes. On the other hand, in a typical eukaryotic ABC transporter, the membrane spanning protein and the ATP-binding protein are fused, forming a multi-domain protein with the membrane-spanning domain (MSD) and the nucleotide-binding domain (NBD).
